2690837.3 (emmamglass/ProbioticsAndWomensHealth): Caprolactam degradation
Organism: Eggerthella guodeyinii
3 reactions and 8 genes.
The model file names no subsystems; reactions are grouped by the subsystem or pathway that their identifiers have in BiGG, VMH, KEGG or MetaCyc, so a group may be only a fragment of its pathway.
Identifiers like kphy:AOZ06_24390 are KEGG genes, often of other species, which seem to stand in for this genome's matching genes.

reaction | equation | compartment | EC | gene rule | PMID
epsilon-Caprolactone lactonohydrolase | 2-Oxepanone + H2O => 6-Hydroxyhexanoate + H+ | cytosol | 3.1.1.-, 3.1.1.17 | kphy:AOZ06_24390 or lmoi:VV02_16325 or lmoi:VV02_08280 or bcai:K788_0005715 | -
N-cyclohexylformamide hydro-lyase | N-Cyclohexylformamide + H+ <=> Cyclohexyl isocyanide + H2O | cytosol | 4.2.1.103 | strs:SSAL8618_00965 or agt:EYD00_13990 | -
dicarboxylate acyl-coa dehydrogenase (c6:0) | 5-Carboxy-2-pentenoyl-CoA + FADH2 => Adipyl-CoA + FAD | cytosol | 1.3.99.- | sphf:DM480_09975 or asj:AsACE_CH01454 | -

Genes: kphy:AOZ06_24390, lmoi:VV02_16325, lmoi:VV02_08280, bcai:K788_0005715, strs:SSAL8618_00965, agt:EYD00_13990, sphf:DM480_09975, asj:AsACE_CH01454